Pathway: C5-Branched dibasic acid metabolism - Candidatus Andeanibacterium colombiense
KEGG pathway acob00660
Organism: Candidatus Andeanibacterium colombiense (Prokaryotes > Bacteria > Alphaproteobacteria > Andeanibacterium)
Projected from a reference pathway through KEGG orthologs, so not all of it need apply to this organism.
Class: Metabolism > Carbohydrate metabolism

Isoleucine biosynthesis, pyruvate => 2-oxobutanoate (module M00535, partly present)
1) Pyruvate => (R)-2-Methylmalate. Reaction R07399. No gene is listed for this step.
2) (R)-2-Methylmalate <=> 2-Methylmaleate. (R)-2-Methylmalate <=> 2-Methylmaleate + H2O (R03896, EC 4.2.1.35). Catalysed by 3-isopropylmalate/(R)-2-methylmalate dehydratase large subunit: leuC (P0Y56_14335); 3-isopropylmalate/(R)-2-methylmalate dehydratase small subunit: leuD (P0Y56_14310).
3) 2-Methylmaleate <=> D-erythro-3-Methylmalate. 2-Methylmaleate + H2O <=> D-erythro-3-Methylmalate (R03898, EC 4.2.1.35). Catalysed by 3-isopropylmalate/(R)-2-methylmalate dehydratase large subunit: leuC; 3-isopropylmalate/(R)-2-methylmalate dehydratase small subunit: leuD.
4) D-erythro-3-Methylmalate <=> 2-Oxobutanoate. 2-Oxobutanoate + CO2 + NADH + H+ <=> D-erythro-3-Methylmalate + NAD+ (R00994, EC 1.1.1.85). Catalysed by 3-isopropylmalate dehydrogenase: leuB (P0Y56_03970).

Further reactions
* Pyruvate => Parapyruvate. Parapyruvate <=> 2 Pyruvate (R00008, EC 4.1.3.17). Catalysed by 4-hydroxy-4-methyl-2-oxoglutarate aldolase: P0Y56_12135, P0Y56_15840, P0Y56_15960.
* Pyruvate => (S)-2-Acetolactate. (S)-2-Acetolactate + CO2 <=> 2 Pyruvate (R00226, EC 2.2.1.6). Catalysed by acetolactate synthase I/II/III large subunit: P0Y56_00305, ilvB (P0Y56_02275); acetolactate synthase I/III small subunit: ilvN (P0Y56_02280).
* Itaconate <=> Itaconyl-CoA. ATP + Itaconate + CoA <=> ADP + Orthophosphate + Itaconyl-CoA (R02404, EC 6.2.1.5). Catalysed by succinyl-CoA synthetase alpha subunit: sucD (P0Y56_03630); succinyl-CoA synthetase beta subunit: sucC (P0Y56_11005).
